Steroid biosynthesis in Aquila chrysaetos chrysaetos

Class: Lipid metabolism. Proteins placed by automatic annotation (unreviewed entries).

Other members. Genes: LOC115348606 (A0A663ELP4)
